L-lysine degradation via saccharopine pathway in Pomatostomus ruficeps

Class: Amino-acid degradation. Proteins placed by automatic annotation (unreviewed entries).

Sub-pathway: glutaryl-CoA from L-lysine
Step 1 of 6: saccharopine dehydrogenase (NADP(+), L-lysine-forming) (EC 1.5.1.8); saccharopine dehydrogenase (NAD(+), L-glutamate-forming) (EC 1.5.1.9). Genes: Aass (POSRUF_R03205, A0A7L2TA11)
  L-saccharopine + NADP(+) + H2O = L-lysine + 2-oxoglutarate + NADPH + H(+) [RHEA:19373]
  L-saccharopine + NAD(+) + H2O = (S)-2-amino-6-oxohexanoate + L-glutamate + NADH + H(+) [RHEA:24520]
